EMBL GEMs Streptomyces cinnamoneus ATCC 12686: Glycine, serine, alanine, and threonine metabolism
Organism: Streptomyces cinnamoneus ATCC 12686
4 reactions and 3 genes.
The model file names no subsystems; reactions are grouped by the subsystem or pathway that their identifiers have in BiGG, VMH, KEGG or MetaCyc, so a group may be only a fragment of its pathway.

1. Glycine C acetyltransferase  irreversible (GLYATi), EC 2.3.1.37
   L-2-Amino-3-oxobutanoate + CoA => Acetyl-CoA + Glycine  (cytosol)
   Genes: WP_071963173.1

2. HSDx, EC 1.1.1.3
   L-Homoserine + NAD+ <=> L-Aspartate 4-semialdehyde + H+ + NADH  (cytosol)
   Genes: WP_071964407.1

3. L-allo-Threonine Aldolase (THRA2i), EC 4.1.2.5
   L-Allo-threonine => Acetaldehyde + Glycine  (cytosol)
   Genes: WP_071963240.1

4. Threonine aldolase (THRAi), EC 4.1.2.5
   L-Threonine => Acetaldehyde + Glycine  (cytosol)
   Genes: WP_071963240.1

Genes: WP_071963173.1, WP_071964407.1, WP_071963240.1